One subsystem of EMBL GEMs Planococcus antarcticus DSM 14505, a genome-scale metabolic model of Planococcus antarcticus DSM 14505: 5 reactions and 6 genes.
The model file names no subsystems; reactions are grouped by the subsystem or pathway that their identifiers have in BiGG, VMH, KEGG or MetaCyc, so a group may be only a fragment of its pathway.

- ATP + L-Glutamate + Ammonium -> ADP + L-Glutamine + H+ + Phosphate in the cytosol. Glutamine synthetase (EC 6.3.1.2), encoded by WP_006829783.1.
- L-Glutamine + H2O -> L-Glutamate + Ammonium in the cytosol. Glutaminase (EC 6.3.5.5), encoded by WP_065536551.1.
- L-Glutamate + H2O + NAD+ -> 2-Oxoglutarate + H+ + NADH + Ammonium in the cytosol. Glutamate dehydrogenase  NAD (EC 1.4.1.4), encoded by WP_006828546.1 or WP_065536234.1.
- L-Glutamate + H2O + NADP+ <-> 2-Oxoglutarate + H+ + NADPH + Ammonium in the cytosol. Glutamate dehydrogenase (NADP) (EC 1.4.1.4), encoded by WP_065536234.1.
- 2-Oxoglutarate + L-Glutamine + H+ + NADPH -> 2 L-Glutamate + NADP+ in the cytosol. Glutamate synthase (NADPH) (EC 1.4.1.13), encoded by WP_006829109.1 and WP_006829110.1.

Subsystem: Glutamate metabolism